Isopentenyl diphosphate biosynthesis via mevalonate pathway in Withania somnifera

Class: Isoprenoid biosynthesis. Proteins placed by automatic annotation (unreviewed entries).

Sub-pathway: isopentenyl diphosphate from (R)-mevalonate
Step 1 of 3: mevalonate kinase (EC 2.7.1.36). Genes: MK (A0A2Z2CBN8)
  (R)-mevalonate + ATP = (R)-5-phosphomevalonate + ADP + H(+) [RHEA:17065]

Not placed at a step:
Other members. Genes: PMK1 (A0A2Z2CBJ8)
